Ubiquinone biosynthesis in Pseudoalteromonas porphyrae

Class: Cofactor biosynthesis. Proteins placed by automatic annotation (unreviewed entries).

Member: chorismate lyase (EC 4.1.3.40). Genes: ubiC (ADS77_14750, A0A0N0LY80)
  chorismate = 4-hydroxybenzoate + pyruvate [RHEA:16505]
Member: 4-hydroxybenzoate polyprenyltransferase (EC 2.5.1.39). Genes: ubiA (ADS77_14755, A0A0N1ELI5)
  all-trans-octaprenyl diphosphate + 4-hydroxybenzoate = 4-hydroxy-3-(all-trans-octaprenyl)benzoate + diphosphate [RHEA:27782]
Member: 2-methoxy-6-polyprenyl-1,4-benzoquinol methylase (EC 2.1.1.201); demethylmenaquinone methyltransferase (EC 2.1.1.163). Genes: ubiE (ADS77_11285, A0A0N0M024)
  a 2-methoxy-6-(all-trans-polyprenyl)benzene-1,4-diol + S-adenosyl-L-methionine = a 5-methoxy-2-methyl-3-(all-trans-polyprenyl)benzene-1,4-diol + S-adenosyl-L-homocysteine + H(+) [RHEA:28286]
  a 2-demethylmenaquinol + S-adenosyl-L-methionine = a menaquinol + S-adenosyl-L-homocysteine + H(+) [RHEA:42640]
Member: 4-hydroxy-3-polyprenylbenzoate decarboxylase (EC 4.1.1.98). Genes: ubiD (ADS77_10900, A0A0N0LZH0)
  a 4-hydroxy-3-(all-trans-polyprenyl)benzoate + H(+) = a 2-(all-trans-polyprenyl)phenol + CO2 [RHEA:41680]
Member: 3-demethylubiquinol 3-O-methyltransferase (EC 2.1.1.64); 2-polyprenyl-6-hydroxyphenol methylase (EC 2.1.1.222). Genes: ubiG (ADS77_06410, A0A0N1EQM1)
  a 3-demethylubiquinol + S-adenosyl-L-methionine = a ubiquinol + S-adenosyl-L-homocysteine + H(+) [RHEA:44380]
  a 3-(all-trans-polyprenyl)benzene-1,2-diol + S-adenosyl-L-methionine = a 2-methoxy-6-(all-trans-polyprenyl)phenol + S-adenosyl-L-homocysteine + H(+) [RHEA:31411]
Other members. Genes: ubiK (ADS77_18645, A0A0N0LV13), ADS77_16210 (A0A0N0LX62), ADS77_07455 (A0A0N0M0R0), ubiJ (ADS77_11290, A0A0N1EKN9), ubiB (ADS77_11295, A0A0N1MVN3), ADS77_07460 (A0A0N1MVP3)
